Guanine degradation in Oryzisolibacter propanilivorax

Class: Purine metabolism. Proteins placed by automatic annotation (unreviewed entries).

Sub-pathway: xanthine from guanine
Step 1 of 1: guanine deaminase (EC 3.5.4.3). Genes: SAMN05428957_10663 (A0A1G9TDJ0), SAMN05428957_11027 (A0A1G9UUN2)
  guanine + H2O + H(+) = xanthine + NH4(+) [RHEA:14665]
